Organism: Mus musculus (translated from human by orthology)

Regulation collected from pathway and interaction resources:
1. Ar (Androgen receptor) regulates transcription of [this gene product] [HTRIdb; PMID 20610535]
2. E2f4 (Transcription factor E2F4) regulates transcription of [this gene product] [HTRIdb; PMID 17531812]
3. Binding partners, no direction known: Gm38119 [HuRI, IntAct; PMID 27107012, 32296183]; Lce1a1 [HuRI, IntAct; PMID 27107012, 32296183]; Lce1a2 [HuRI, IntAct; PMID 27107012, 32296183]; Lce1b [HuRI, IntAct; PMID 27107012, 32296183]; Lce1c [HuRI, IntAct; PMID 27107012, 32296183]; Lce1d [HuRI, IntAct; PMID 27107012, 32296183]; Lce1e [HuRI, IntAct; PMID 27107012, 32296183]; Lce1f [HuRI, IntAct; PMID 27107012, 32296183]; Lce1g [HuRI, IntAct; PMID 27107012, 32296183]; Lce1i [HuRI, IntAct; PMID 27107012, 32296183]; Lce1k [HuRI, IntAct; PMID 27107012, 32296183]; Lce1l [HuRI, IntAct; PMID 27107012, 32296183]; Lce3a [HuRI, IntAct; PMID 32296183]; Lce3b [HuRI, IntAct; PMID 32296183]; Lce3c [HuRI, IntAct; PMID 32296183]; Lce3d [HuRI, IntAct; PMID 32296183]; Lce3e [HuRI, IntAct; PMID 32296183]; Lce3f [HuRI, IntAct; PMID 32296183]; Otx1 [HuRI, IntAct; PMID 27107012, 32296183]; Prkab2 [HuRI, IntAct; PMID 27107012, 32296183]; Tns2 [HuRI, IntAct; PMID 27107012, 32296183]

Target: Krtap9-3
Identifier: Q3V2C1
Protein name: Keratin-associated protein 9-3